Organism: Glycine max
Source: MapMan bin assignment (PLAZA 5.0)

Genes assigned to this bin (3):
- LOC100779436 (protein WEAK CHLOROPLAST MOVEMENT UNDER BLUE LIGHT 1)
- LOC100786543 (protein WEAK CHLOROPLAST MOVEMENT UNDER BLUE LIGHT 1)
- LOC100812902 (protein WEAK CHLOROPLAST MOVEMENT UNDER BLUE LIGHT 1)

MapMan bin: Cytoskeleton organisation > plastid movement > WEB1-PMI2 actin filament reorganisation complex > component WEB1
Identifier: 20.5.7.1
Parent bin: Cytoskeleton organisation > plastid movement > WEB1-PMI2 actin filament reorganisation complex
